Tetrahydrofolate biosynthesis in Pollutimonas thiosulfatoxidans

Class: Cofactor biosynthesis. Proteins placed by automatic annotation (unreviewed entries).

Sub-pathway: 2-amino-4-hydroxy-6-hydroxymethyl-7,8-dihydropteridine diphosphate from 7,8-dihydroneopterin triphosphate
Step 3 of 4: dihydroneopterin aldolase (EC 4.1.2.25). Genes: folB (CKA81_11425, A0A451FSU4)
  7,8-dihydroneopterin = 6-hydroxymethyl-7,8-dihydropterin + glycolaldehyde [RHEA:10540]

Sub-pathway: 7,8-dihydrofolate from 2-amino-4-hydroxy-6-hydroxymethyl-7,8-dihydropteridine diphosphate and 4-aminobenzoate
Step 1 of 2: dihydropteroate synthase (EC 2.5.1.15). Genes: folP (CKA81_11640, A0A451FSU6), CKA81_11700 (A0A451FSU7)
  (7,8-dihydropterin-6-yl)methyl diphosphate + 4-aminobenzoate = 7,8-dihydropteroate + diphosphate [RHEA:19949]
Step 2 of 2: tetrahydrofolate synthase (EC 6.3.2.17); dihydrofolate synthase (EC 6.3.2.12). Genes: CKA81_06145 (A0A410GAZ5)
  (6S)-5,6,7,8-tetrahydrofolyl-(gamma-L-Glu)(n) + L-glutamate + ATP = (6S)-5,6,7,8-tetrahydrofolyl-(gamma-L-Glu)(n+1) + ADP + phosphate + H(+) [RHEA:10580]
  7,8-dihydropteroate + L-glutamate + ATP = 7,8-dihydrofolate + ADP + phosphate + H(+) [RHEA:23584]
  10-formyltetrahydrofolyl-(gamma-L-Glu)(n) + L-glutamate + ATP = 10-formyltetrahydrofolyl-(gamma-L-Glu)(n+1) + ADP + phosphate + H(+) [RHEA:51904]
  (6R)-5,10-methylenetetrahydrofolyl-(gamma-L-Glu)(n) + L-glutamate + ATP = (6R)-5,10-methylenetetrahydrofolyl-(gamma-L-Glu)(n+1) + ADP + phosphate + H(+) [RHEA:51912]

Sub-pathway: 5,6,7,8-tetrahydrofolate from 7,8-dihydrofolate
Step 1 of 1: dihydrofolate reductase (EC 1.5.1.3). Genes: CKA81_00440 (A0A410G844)
  (6S)-5,6,7,8-tetrahydrofolate + NADP(+) = 7,8-dihydrofolate + NADPH + H(+) [RHEA:15009]

Not placed at a step:
Other members. Genes: folK (CKA81_09505, A0A410GCP0)
